Carbohydrate metabolism > oxidative pentose phosphate pathway > non-oxidative phase > ribulose-phosphate 3-epimerase
Brassica napus, MapMan bin assignment (PLAZA 5.0)

Identifier: 3.9.2.2
Parent bin: Carbohydrate metabolism > oxidative pentose phosphate pathway > non-oxidative phase

Genes assigned to this bin (2):
- C09p16070
- A09p13560
